# Carbon fixation pathways in prokaryotes - Desulfurella acetivorans
KEGG pathway dav00720
Organism: Desulfurella acetivorans (Prokaryotes > Bacteria > Campylobacterota > Desulfurella)
Genes are placed on KEGG's reference pathway by orthology. The organism may not use every step.
Class: Metabolism > Energy metabolism

[Phosphate acetyltransferase-acetate kinase pathway, acetyl-CoA => acetate (module M00579, complete in this genome)]
Step 1: Acetyl-CoA <=> Acetyl phosphate. Acetyl-CoA + Orthophosphate <=> CoA + Acetyl phosphate (R00230, EC 2.3.1.8). Catalysed by phosphate acetyltransferase: DESACE_09270.
Step 2: Acetyl phosphate <=> Acetate. ATP + Acetate <=> ADP + Acetyl phosphate (R00315, EC 2.7.2.1). Catalysed by acetate kinase: DESACE_09265.

[Reductive citrate cycle (Arnon-Buchanan cycle) (module M00173, partly present)]
Step 1: Acetyl-CoA => Pyruvate. 2 Reduced ferredoxin + Acetyl-CoA + CO2 + 2 H+ <=> 2 Oxidized ferredoxin + Pyruvate + CoA (R01196, EC 1.2.7.1, 1.2.7.11). Catalysed by pyruvate ferredoxin oxidoreductase delta subunit: porD (DESACE_03920); 2-oxoglutarate/2-oxoacid ferredoxin oxidoreductase subunit alpha: DESACE_03305, DESACE_05235; 2-oxoglutarate/2-oxoacid ferredoxin oxidoreductase subunit beta: DESACE_03300, DESACE_05230; 2-oxoisovalerate/pyruvate ferredoxin oxidoreductase gamma subunit: DESACE_01545; pyruvate-ferredoxin/flavodoxin oxidoreductase: DESACE_09305. Alternatively: Pyruvate + CoA + Oxidized flavodoxin <=> Acetyl-CoA + CO2 + Reduced flavodoxin (R10866, EC 1.2.8.1). Catalysed by pyruvate-ferredoxin/flavodoxin oxidoreductase: DESACE_09305.
Step 2: Pyruvate => Phosphoenolpyruvate. ATP + Pyruvate + H2O <=> AMP + Phosphoenolpyruvate + Orthophosphate (R00199, EC 2.7.9.2). Catalysed by pyruvate, water dikinase: DESACE_09555. Alternatively: ATP + Pyruvate + Orthophosphate <=> AMP + Phosphoenolpyruvate + Diphosphate (R00206, EC 2.7.9.1). Catalysed by pyruvate, orthophosphate dikinase: DESACE_07515.
Step 3: Phosphoenolpyruvate => Oxaloacetate. Reaction R00345. No gene is listed for this step.
- Alternative to steps 2-3: Pyruvate => Oxaloacetate. ATP + Pyruvate + HCO3- <=> ADP + Orthophosphate + Oxaloacetate (R00344, EC 6.4.1.1). Catalysed by pyruvate carboxylase: DESACE_00795.
Step 4: Oxaloacetate => (S)-Malate. (S)-Malate + NAD+ <=> Oxaloacetate + NADH + H+ (R00342, EC 1.1.1.37). Catalysed by malate dehydrogenase: DESACE_02010, DESACE_09220.
Step 5: (S)-Malate <=> Fumarate. (S)-Malate <=> Fumarate + H2O (R01082, EC 4.2.1.2). Catalysed by fumarate hydratase subunit alpha: DESACE_02015; fumarate hydratase subunit beta: DESACE_02020; fumarate hydratase, class II: DESACE_01490.
Step 6: Fumarate <=> Succinate. Quinone + Succinate <=> Hydroquinone + Fumarate (R02164, EC 1.3.5.1). Catalysed by succinate dehydrogenase flavoprotein subunit: DESACE_02035; succinate dehydrogenase iron-sulfur subunit: sdhB (DESACE_02040); succinate dehydrogenase cytochrome b subunit: DESACE_02025; succinate dehydrogenase membrane anchor subunit: DESACE_02030.
Step 7: Succinate => Succinyl-CoA. ATP + Succinate + CoA <=> ADP + Orthophosphate + Succinyl-CoA (R00405, EC 6.2.1.5). Catalysed by succinyl-CoA synthetase alpha subunit: DESACE_03685, DESACE_03890, DESACE_06745; succinyl-CoA synthetase beta subunit: sucC (DESACE_03690), sucC (DESACE_03885), sucC (DESACE_06750).
Step 8: Succinyl-CoA => 2-Oxoglutarate. 2 Reduced ferredoxin + Succinyl-CoA + CO2 + 2 H+ <=> 2 Oxidized ferredoxin + 2-Oxoglutarate + CoA (R01197, EC 1.2.7.11, 1.2.7.3). Catalysed by 2-oxoglutarate/2-oxoacid ferredoxin oxidoreductase subunit alpha: DESACE_03305, DESACE_05235; 2-oxoglutarate/2-oxoacid ferredoxin oxidoreductase subunit beta: DESACE_03300, DESACE_05230; 2-oxoglutarate ferredoxin oxidoreductase subunit delta: DESACE_05240; 2-oxoglutarate ferredoxin oxidoreductase subunit gamma: DESACE_05225.
Step 9: 2-Oxoglutarate => Isocitrate. Isocitrate + NADP+ <=> 2-Oxoglutarate + CO2 + NADPH + H+ (R00267, EC 1.1.1.42). Catalysed by isocitrate dehydrogenase: DESACE_05245.
Step 10: Isocitrate => cis-Aconitate. Isocitrate <=> cis-Aconitate + H2O (R01900, EC 4.2.1.3). Catalysed by aconitate hydratase: DESACE_00450, DESACE_03335.
Step 11: cis-Aconitate => Citrate. Citrate <=> cis-Aconitate + H2O (R01325, EC 4.2.1.3). Catalysed by aconitate hydratase: DESACE_00450, DESACE_03335.
Step 12: Citrate => (3S)-Citryl-CoA. Reaction R01322. No gene is listed for this step.
Step 13: (3S)-Citryl-CoA => Oxaloacetate + Acetyl-CoA. Reaction R00354. No gene is listed for this step.

[Dicarboxylate-hydroxybutyrate cycle (module M00374, partly present)]
Step 1: Acetyl-CoA => Pyruvate. Reaction R01196 (porD, DESACE_03305, DESACE_05235, DESACE_03300, DESACE_05230, DESACE_01545, DESACE_09305), as in step 1 of module M00173.
Step 2: Pyruvate => Phosphoenolpyruvate. Reaction R00199 (DESACE_09555), as in step 2 of module M00173.
Step 3: Phosphoenolpyruvate => Oxaloacetate. Reaction R00345. No gene is listed for this step.
Step 4: Oxaloacetate => (S)-Malate. Reaction R00342 (DESACE_02010, DESACE_09220), as in step 4 of module M00173.
Step 5: (S)-Malate <=> Fumarate. Reaction R01082 (DESACE_02015, DESACE_02020, DESACE_01490), as in step 5 of module M00173.
Step 6: Fumarate <=> Succinate. Reaction R02164 (DESACE_02035, sdhB, DESACE_02025, DESACE_02030), as in step 6 of module M00173.
Step 7: Succinate => Succinyl-CoA. Reaction R00405 (DESACE_03685, DESACE_03890, DESACE_06745, sucC), as in step 7 of module M00173.
Step 8: Succinyl-CoA => Succinate semialdehyde. Reaction R09280. No gene is listed for this step.
Step 9: Succinate semialdehyde => 4-Hydroxybutanoic acid. Reaction R09281. No gene is listed for this step.
Step 10: 4-Hydroxybutanoic acid => 4-Hydroxybutyryl-CoA. Reaction R09279. No gene is listed for this step.
Step 11: 4-Hydroxybutyryl-CoA => Crotonoyl-CoA. 4-Hydroxybutyryl-CoA <=> Crotonoyl-CoA + H2O (R10782, EC 4.2.1.120). Catalysed by 4-hydroxybutyryl-CoA dehydratase / vinylacetyl-CoA-Delta-isomerase: DESACE_06790.
Step 12: Crotonoyl-CoA => (S)-3-Hydroxybutanoyl-CoA. Reaction R03026. No gene is listed for this step.
Step 13: (S)-3-Hydroxybutanoyl-CoA => Acetoacetyl-CoA. Reaction R01975. No gene is listed for this step.
Step 14: Acetoacetyl-CoA => Acetyl-CoA. 2 Acetyl-CoA <=> CoA + Acetoacetyl-CoA (R00238, EC 2.3.1.9). Catalysed by acetyl-CoA C-acetyltransferase: DESACE_06840, DESACE_02745.

[Further reactions]
- Acetyl-CoA => Malonyl-CoA. ATP + Acetyl-CoA + HCO3- <=> ADP + Orthophosphate + Malonyl-CoA (R00742, EC 6.4.1.2). Catalysed by acetyl-CoA carboxylase, biotin carboxylase subunit: DESACE_02115, DESACE_06810, DESACE_02590; acetyl-CoA carboxylase carboxyl transferase subunit alpha: DESACE_05850; acetyl-CoA carboxylase carboxyl transferase subunit beta: DESACE_08280; acetyl-CoA carboxylase biotin carboxyl carrier protein: DESACE_02585.
- (S)-Methylmalonyl-CoA => (R)-Methylmalonyl-CoA. (R)-Methylmalonyl-CoA <=> (S)-Methylmalonyl-CoA (R02765, EC 5.1.99.1). Catalysed by methylmalonyl-CoA/ethylmalonyl-CoA epimerase: DESACE_02170, DESACE_06800.
- (R)-Methylmalonyl-CoA <=> Succinyl-CoA (R00833, EC 5.4.99.2). Catalysed by methylmalonyl-CoA mutase, N-terminal domain: DESACE_02185; methylmalonyl-CoA mutase, C-terminal domain: DESACE_02180.
- CO2 => CO. CO + H2O + 2 Oxidized ferredoxin <=> CO2 + 2 Reduced ferredoxin + 2 H+ (R07157, EC 1.2.7.4). Catalysed by anaerobic carbon-monoxide dehydrogenase iron sulfur subunit: DESACE_08745, DESACE_00670, DESACE_06235.
- 10-Formyltetrahydrofolate => 5,10-Methenyltetrahydrofolate. 5,10-Methenyltetrahydrofolate + H2O <=> 10-Formyltetrahydrofolate + H+ (R01655, EC 3.5.4.9). Catalysed by methylenetetrahydrofolate dehydrogenase (NADP+) / methenyltetrahydrofolate cyclohydrolase: DESACE_01370.
- 5,10-Methenyltetrahydrofolate => 5,10-Methylenetetrahydrofolate. 5,10-Methylenetetrahydrofolate + NADP+ <=> 5,10-Methenyltetrahydrofolate + NADPH (R01220, EC 1.5.1.5). Catalysed by methylenetetrahydrofolate dehydrogenase (NADP+) / methenyltetrahydrofolate cyclohydrolase: DESACE_01370.
- Acetate => Acetyl-CoA. ATP + Acetate + CoA <=> AMP + Diphosphate + Acetyl-CoA (R00235, EC 6.2.1.1). Catalysed by acetyl-CoA synthetase: DESACE_05445, DESACE_08495.

[Modules complete in this genome]
- Phosphate acetyltransferase-acetate kinase pathway, acetyl-CoA => acetate (M00579)
